Organism: Mus musculus
Source: Rat Genome Database Pathway Ontology annotations
Evidence codes: ISO sequence orthology

Genes annotated directly: ISO from SMPDB (15):
Tpmt, Xdh, Impdh1, Hprt1, Ppat, Rac1, Slc28a2, Abcc4, Slc29a1, Slc29a2, Slc28a3, Aox1, Abcc5, Adk, Gmps

Pathway: mercaptopurine pharmacokinetics pathway
The pathway of processing - absorption, distribution, metabolism or elimination - of mercaptopurine. Genetic variations can result in changes in the availability of the drug.
Identifier: PW:0001943
Parent terms: is a mercaptopurine drug pathway
